Araha.3107s0001 targets
Arabidopsis halleri, PlantRegMap

Method: promoter motif matches that lie in conserved elements or pass the FunTFBS conservation filter

Targets with a functional binding site (FunTFBS) (21):
Araha.12428s0011 Araha.13820s0004 Araha.14376s0005 Araha.14397s0009 Araha.15942s0004 Araha.16798s0003 Araha.16798s0004 Araha.18268s0003 Araha.21147s0004 Araha.22287s0001 Araha.23046s0007 Araha.2407s0001 Araha.25593s0003 Araha.28070s0003 Araha.28487s0001 Araha.32204s0001 Araha.3403s0024 Araha.34230s0006 Araha.4507s0012 Araha.5052s0033 Araha.5526s0001

Targets with a motif in a conserved element (47):
Araha.0299s0002 Araha.0447s0008 Araha.0709s0007 Araha.10230s0009 Araha.1061s0009 Araha.10643s0006 Araha.10862s0010 Araha.11285s0005 Araha.11551s0002 Araha.12053s0014 Araha.1252s0018 Araha.12632s0006 Araha.14349s0002 Araha.14349s0003 Araha.15627s0006 Araha.21147s0011 Araha.21700s0003 Araha.22164s0001 Araha.22556s0007 Araha.2296s0017 Araha.23810s0004 Araha.24130s0002 Araha.24635s0008 Araha.26259s0003 Araha.27173s0005
Araha.29216s0002 Araha.32726s0001 Araha.3284s0009 Araha.3284s0033 Araha.3499s0004 Araha.37876s0004 Araha.4189s0008 Araha.49879s0002 Araha.49879s0003 Araha.5004s0007 Araha.5150s0013 Araha.5506s0008 Araha.5647s0003 Araha.6022s0018 Araha.6032s0006 Araha.7538s0004 Araha.7538s0005 Araha.8063s0001 Araha.8488s0004 Araha.9156s0001 Araha.9450s0005 Araha.9536s0004
